Organism: Zoysia japonica ssp. nagirizaki
Source: MapMan bin assignment (PLAZA 5.0)

Genes assigned to this bin (1):
- Zjn_sc00017.1.g06500.1.sm.mk

MapMan bin: Cell cycle organisation > mitosis and meiosis > meiotic recombination > meiotic double strand break processing > MRE11-RAD50-NBS1 (MRN) complex > component NBS1
Identifier: 13.3.5.3.1.3
Parent bin: Cell cycle organisation > mitosis and meiosis > meiotic recombination > meiotic double strand break processing > MRE11-RAD50-NBS1 (MRN) complex
